Ergothioneine biosynthesis in Actinomadura kijaniata

Class: Amino-acid biosynthesis. Proteins placed by automatic annotation (unreviewed entries).

Member: glutamate--cysteine ligase (EC 6.3.2.2). Genes: egtA (HNR61_000708, A0A7W3LJA2)
  L-cysteine + L-glutamate + ATP = gamma-L-glutamyl-L-cysteine + ADP + phosphate + H(+) [RHEA:13285]
Member: L-histidine N(alpha)-methyltransferase (EC 2.1.1.44). Genes: egtD (HNR61_000711, A0A7W3LJ52)
  L-histidine + 3 S-adenosyl-L-methionine = hercynine + 3 S-adenosyl-L-homocysteine + 3 H(+) [RHEA:38471]
Member: gamma-glutamyl hercynylcysteine S-oxide synthase (EC 1.14.99.50). Genes: egtB (HNR61_000709, A0A7W3LJ33)
  gamma-L-glutamyl-L-cysteine + hercynine + O2 = gamma-L-glutamyl-hercynylcysteine S-oxide + H2O [RHEA:42672]
Member: gamma-glutamyl hercynylcysteine S-oxide hydrolase (EC 3.5.1.118). Genes: egtC (HNR61_000710, A0A7W3LJD5)
  gamma-L-glutamyl-hercynylcysteine S-oxide + H2O = S-(hercyn-2-yl)-L-cysteine S-oxide + L-glutamate [RHEA:42684]
